# Glycerophospholipid metabolism - Pseudomonas muyukensis
KEGG pathway pmuy00564
Organism: Pseudomonas muyukensis (Prokaryotes > Bacteria > other Gammaproteobacteria > Pseudomonas)
Projected from a reference pathway through KEGG orthologs, so not all of it need apply to this organism.
Class: Metabolism > Lipid metabolism

Phosphatidylethanolamine (PE) biosynthesis, PA => PS => PE (module M00093, complete in this genome):
Step 1: Phosphatidate => CDP-diacylglycerol. CTP + Phosphatidate <=> Diphosphate + CDP-diacylglycerol (R01799, EC 2.7.7.41). Catalysed by phosphatidate cytidylyltransferase: KSS95_21820, KSS95_06250.
Step 2: CDP-diacylglycerol => Phosphatidylserine. CDP-diacylglycerol + L-Serine <=> CMP + Phosphatidylserine (R01800, EC 2.7.8.8). Catalysed by CDP-diacylglycerol---serine O-phosphatidyltransferase: pssA (KSS95_06725).
Step 3: Phosphatidylserine => Phosphatidylethanolamine. Phosphatidylserine <=> Phosphatidylethanolamine + CO2 (R02055, EC 4.1.1.65). Catalysed by phosphatidylserine decarboxylase: psd (KSS95_05475).

Further reactions:
* 1,2-Diacyl-sn-glycerol => Phosphatidate. ATP + 1,2-Diacyl-sn-glycerol <=> ADP + Phosphatidate (R02240, EC 2.7.1.107). Catalysed by diacylglycerol kinase (ATP): KSS95_21420.
* sn-Glycero-3-phosphocholine => sn-Glycerol 3-phosphate + Choline. sn-Glycero-3-phosphocholine + H2O <=> Choline + sn-Glycerol 3-phosphate (R01030, EC 3.1.4.46). Catalysed by glycerophosphoryl diester phosphodiesterase: KSS95_08305, KSS95_11430.
* sn-Glycerol 3-phosphate <=> Glycerone phosphate. sn-Glycerol 3-phosphate + NAD+ <=> Glycerone phosphate + NADH + H+ (R00842, EC 1.1.1.94). Catalysed by glycerol-3-phosphate dehydrogenase (NAD(P)+): KSS95_19335.
* 1-Acyl-sn-glycerol 3-phosphate => Phosphatidate. Phosphatidate + CoA <=> 1-Acyl-sn-glycerol 3-phosphate + Acyl-CoA (R02241, EC 2.3.1.51). Catalysed by 1-acyl-sn-glycerol-3-phosphate acyltransferase: KSS95_10060, KSS95_03050.
* sn-Glycerol 3-phosphate <=> Glycerone phosphate. sn-Glycerol 3-phosphate + NADP+ <=> Glycerone phosphate + NADPH + H+ (R00844, EC 1.1.1.94). Catalysed by glycerol-3-phosphate dehydrogenase (NAD(P)+): KSS95_19335.
* sn-Glycerol 3-phosphate <=> Glycerone phosphate. sn-Glycerol 3-phosphate + FAD <=> Glycerone phosphate + FADH2 (R00848, EC 1.1.5.3). Catalysed by glycerol-3-phosphate dehydrogenase: glpD (KSS95_08670).
* sn-Glycerol 3-phosphate => 1-Acyl-sn-glycerol 3-phosphate. sn-Glycerol 3-phosphate + Acyl-CoA <=> 1-Acyl-sn-glycerol 3-phosphate + CoA (R00851, EC 2.3.1.15). Catalysed by glycerol-3-phosphate O-acyltransferase: plsB (KSS95_21920).
* sn-Glycerol 3-phosphate => 1-Acyl-sn-glycerol 3-phosphate. Acyl phosphate + sn-Glycerol 3-phosphate <=> 1-Acyl-sn-glycerol 3-phosphate + Orthophosphate (R12241, EC 2.3.1.275). Catalysed by acyl phosphate:glycerol-3-phosphate acyltransferase: plsY (KSS95_00945).
* Ethanolamine <=> Acetaldehyde. Ethanolamine <=> Acetaldehyde + Ammonia (R00749, EC 4.3.1.7). Catalysed by ethanolamine ammonia-lyase large subunit: KSS95_00140; ethanolamine ammonia-lyase small subunit: eutC (KSS95_00145).
* sn-Glycero-3-phosphoethanolamine => Ethanolamine + sn-Glycerol 3-phosphate. sn-Glycero-3-phosphoethanolamine + H2O <=> Ethanolamine + sn-Glycerol 3-phosphate (R01470, EC 3.1.4.46). Catalysed by glycerophosphoryl diester phosphodiesterase: KSS95_08305, KSS95_11430.
* CDP-diacylglycerol => Phosphatidylglycerophosphate. CDP-diacylglycerol + sn-Glycerol 3-phosphate <=> CMP + Phosphatidylglycerophosphate (R01801, EC 2.7.8.5). Catalysed by CDP-diacylglycerol---glycerol-3-phosphate 3-phosphatidyltransferase: pgsA (KSS95_11780), KSS95_06275.
* Phosphatidylglycerophosphate => Phosphatidylglycerol. Phosphatidylglycerophosphate + H2O <=> Phosphatidylglycerol + Orthophosphate (R02029, EC 3.1.3.27). Catalysed by phosphatidylglycerophosphatase A: KSS95_00275.
* Phosphatidylglycerol => Cardiolipin. 2 Phosphatidylglycerol <=> Cardiolipin + Glycerol (R07390, EC 2.7.8.-). Catalysed by cardiolipin synthase A/B: clsB (KSS95_15135), cls (KSS95_03250).
* Phosphatidylglycerol => Cardiolipin. Phosphatidylglycerol + Phosphatidylethanolamine <=> Cardiolipin + Ethanolamine (R11062, EC 2.7.8.-). Catalysed by cardiolipin synthase C: KSS95_03695.

Modules complete in this genome:
* Phosphatidylethanolamine (PE) biosynthesis, PA => PS => PE (M00093)
